L-cysteine biosynthesis in Polynucleobacter tropicus

Class: Amino-acid biosynthesis. Proteins placed by automatic annotation (unreviewed entries).

Sub-pathway: L-cysteine from L-serine
Step 2 of 2: cysteine synthase (EC 2.5.1.47). Genes: DCO17_02535 (A0A6M9PPA6), cysK (DCO17_05250, A0A6M9Q6U2), cysK (DCO17_07675, A0A6M9Q7E1)
  O-acetyl-L-serine + hydrogen sulfide = L-cysteine + acetate [RHEA:14829]
